Organism: Cajanus cajan
Source: PlantRegMap
Method: promoter scan with the factor's binding motif, no further support

Genes with the motif in their promoter (1928):
C.cajan_00003, C.cajan_00039, C.cajan_00056, C.cajan_00061, C.cajan_00066, C.cajan_00112, C.cajan_00139, C.cajan_00164, C.cajan_00171, C.cajan_00206, C.cajan_00217, C.cajan_00222, C.cajan_00230, C.cajan_00248, C.cajan_00297, C.cajan_00298, C.cajan_00311, C.cajan_00316, C.cajan_00329, C.cajan_00357, C.cajan_00359, C.cajan_00365, C.cajan_00375, C.cajan_00391, C.cajan_00418,
C.cajan_00561, C.cajan_00689, C.cajan_00741, C.cajan_00797, C.cajan_00808, C.cajan_00908, C.cajan_00924, C.cajan_00955, C.cajan_00957, C.cajan_00965, C.cajan_00969, C.cajan_00970, C.cajan_00982, C.cajan_00984, C.cajan_00997, C.cajan_01012, C.cajan_01025, C.cajan_01031, C.cajan_01041, C.cajan_01046, C.cajan_01099, C.cajan_01204, C.cajan_01232, C.cajan_01252, C.cajan_01303,
C.cajan_01354, C.cajan_01393, C.cajan_01398, C.cajan_01420, C.cajan_01423, C.cajan_01459, C.cajan_01462, C.cajan_01468, C.cajan_01477, C.cajan_01541, C.cajan_01654, C.cajan_01656, C.cajan_01678, C.cajan_01746, C.cajan_01748, C.cajan_01758, C.cajan_01766, C.cajan_01771, C.cajan_01772, C.cajan_01789, C.cajan_01817, C.cajan_01827, C.cajan_01844, C.cajan_01900, C.cajan_01958,
C.cajan_01962, C.cajan_01980, C.cajan_02012, C.cajan_02061, C.cajan_02066, C.cajan_02070, C.cajan_02082, C.cajan_02118, C.cajan_02121, C.cajan_02200, C.cajan_02311, C.cajan_02449, C.cajan_02452, C.cajan_02453, C.cajan_02466, C.cajan_02474, C.cajan_02478, C.cajan_02567, C.cajan_02587, C.cajan_02595, C.cajan_02644, C.cajan_02659, C.cajan_02669, C.cajan_02709, C.cajan_02773,
C.cajan_02779, C.cajan_02792, C.cajan_02863, C.cajan_02876, C.cajan_02877, C.cajan_02886, C.cajan_02946, C.cajan_03077, C.cajan_03088, C.cajan_03135, C.cajan_03161, C.cajan_03169, C.cajan_03180, C.cajan_03188, C.cajan_03207, C.cajan_03208, C.cajan_03210, C.cajan_03216, C.cajan_03240, C.cajan_03276, C.cajan_03316, C.cajan_03374, C.cajan_03422, C.cajan_03423, C.cajan_03501,
C.cajan_03520, C.cajan_03533, C.cajan_03605, C.cajan_03608, C.cajan_03629, C.cajan_03637, C.cajan_03644, C.cajan_03652, C.cajan_03669, C.cajan_03674, C.cajan_03688, C.cajan_03723, C.cajan_03745, C.cajan_03812, C.cajan_03816, C.cajan_03821, C.cajan_03826, C.cajan_03869, C.cajan_03877, C.cajan_03881, C.cajan_03983, C.cajan_03992, C.cajan_03994, C.cajan_04006, C.cajan_04026,
C.cajan_04040, C.cajan_04058, C.cajan_04067, C.cajan_04094, C.cajan_04107, C.cajan_04108, C.cajan_04111, C.cajan_04127, C.cajan_04136, C.cajan_04154, C.cajan_04185, C.cajan_04194, C.cajan_04250, C.cajan_04274, C.cajan_04310, C.cajan_04336, C.cajan_04352, C.cajan_04371, C.cajan_04373, C.cajan_04424, C.cajan_04471, C.cajan_04489, C.cajan_04501, C.cajan_04508, C.cajan_04538,
C.cajan_04549, C.cajan_04572, C.cajan_04575, C.cajan_04584, C.cajan_04601, C.cajan_04640, C.cajan_04683, C.cajan_04693, C.cajan_04704, C.cajan_04710, C.cajan_04729, C.cajan_04737, C.cajan_04758, C.cajan_04760, C.cajan_04781, C.cajan_04860, C.cajan_04889, C.cajan_04905, C.cajan_04921, C.cajan_04994, C.cajan_05024, C.cajan_05027, C.cajan_05031, C.cajan_05058, C.cajan_05059,
C.cajan_05103, C.cajan_05114, C.cajan_05115, C.cajan_05123, C.cajan_05137, C.cajan_05145, C.cajan_05164, C.cajan_05214, C.cajan_05243, C.cajan_05253, C.cajan_05262, C.cajan_05263, C.cajan_05265, C.cajan_05266, C.cajan_05271, C.cajan_05274, C.cajan_05275, C.cajan_05288, C.cajan_05327, C.cajan_05338, C.cajan_05349, C.cajan_05394, C.cajan_05447, C.cajan_05461, C.cajan_05462,
C.cajan_05489, C.cajan_05560, C.cajan_05571, C.cajan_05575, C.cajan_05586, C.cajan_05616, C.cajan_05642, C.cajan_05650, C.cajan_05657, C.cajan_05658, C.cajan_05682, C.cajan_05687, C.cajan_05746, C.cajan_05770, C.cajan_05786, C.cajan_05793, C.cajan_05805, C.cajan_05828, C.cajan_05847, C.cajan_05874, C.cajan_05885, C.cajan_05908, C.cajan_05920, C.cajan_05923, C.cajan_06025,
C.cajan_06058, C.cajan_06059, C.cajan_06068, C.cajan_06072, C.cajan_06092, C.cajan_06105, C.cajan_06106, C.cajan_06109, C.cajan_06141, C.cajan_06197, C.cajan_06199, C.cajan_06248, C.cajan_06251, C.cajan_06269, C.cajan_06286, C.cajan_06300, C.cajan_06305, C.cajan_06309, C.cajan_06311, C.cajan_06349, C.cajan_06350, C.cajan_06365, C.cajan_06481, C.cajan_06527, C.cajan_06635,
C.cajan_06641, C.cajan_06650, C.cajan_06657, C.cajan_06697, C.cajan_06701, C.cajan_06753, C.cajan_06763, C.cajan_06781, C.cajan_06790, C.cajan_06793, C.cajan_06801, C.cajan_06825, C.cajan_06840, C.cajan_06848, C.cajan_06906, C.cajan_06956, C.cajan_06958, C.cajan_06966, C.cajan_07004, C.cajan_07018, C.cajan_07024, C.cajan_07038, C.cajan_07050, C.cajan_07055, C.cajan_07057,
C.cajan_07115, C.cajan_07122, C.cajan_07135, C.cajan_07154, C.cajan_07169, C.cajan_07222, C.cajan_07225, C.cajan_07234, C.cajan_07289, C.cajan_07313, C.cajan_07328, C.cajan_07359, C.cajan_07363, C.cajan_07378, C.cajan_07400, C.cajan_07409, C.cajan_07415, C.cajan_07416, C.cajan_07425, C.cajan_07446, C.cajan_07450, C.cajan_07478, C.cajan_07511, C.cajan_07524, C.cajan_07532,
C.cajan_07549, C.cajan_07550, C.cajan_07558, C.cajan_07561, C.cajan_07563, C.cajan_07570, C.cajan_07617, C.cajan_07619, C.cajan_07666, C.cajan_07716, C.cajan_07736, C.cajan_07742, C.cajan_07753, C.cajan_07840, C.cajan_07850, C.cajan_07864, C.cajan_07880, C.cajan_07889, C.cajan_07942, C.cajan_07966, C.cajan_07993, C.cajan_08008, C.cajan_08043, C.cajan_08059, C.cajan_08068,
C.cajan_08082, C.cajan_08152, C.cajan_08159, C.cajan_08170, C.cajan_08172, C.cajan_08207, C.cajan_08217, C.cajan_08276, C.cajan_08282, C.cajan_08296, C.cajan_08308, C.cajan_08421, C.cajan_08423, C.cajan_08430, C.cajan_08442, C.cajan_08448, C.cajan_08481, C.cajan_08510, C.cajan_08535, C.cajan_08547, C.cajan_08550, C.cajan_08578, C.cajan_08579, C.cajan_08643, C.cajan_08659,
C.cajan_08714, C.cajan_08766, C.cajan_08780, C.cajan_08893, C.cajan_08901, C.cajan_08969, C.cajan_08996, C.cajan_09004, C.cajan_09020, C.cajan_09022, C.cajan_09028, C.cajan_09037, C.cajan_09068, C.cajan_09094, C.cajan_09114, C.cajan_09135, C.cajan_09157, C.cajan_09189, C.cajan_09195, C.cajan_09217, C.cajan_09242, C.cajan_09248, C.cajan_09290, C.cajan_09294, C.cajan_09333,
C.cajan_09342, C.cajan_09388, C.cajan_09451, C.cajan_09463, C.cajan_09474, C.cajan_09488, C.cajan_09489, C.cajan_09494, C.cajan_09507, C.cajan_09513, C.cajan_09524, C.cajan_09532, C.cajan_09561, C.cajan_09573, C.cajan_09587, C.cajan_09598, C.cajan_09605, C.cajan_09614, C.cajan_09626, C.cajan_09635, C.cajan_09659, C.cajan_09732, C.cajan_09735, C.cajan_09742, C.cajan_09764,
C.cajan_09765, C.cajan_09780, C.cajan_09784, C.cajan_09791, C.cajan_09799, C.cajan_09824, C.cajan_09826, C.cajan_09840, C.cajan_09850, C.cajan_09900, C.cajan_09907, C.cajan_09928, C.cajan_09929, C.cajan_09938, C.cajan_09940, C.cajan_09968, C.cajan_09970, C.cajan_09984, C.cajan_10008, C.cajan_10042, C.cajan_10104, C.cajan_10148, C.cajan_10169, C.cajan_10207, C.cajan_10208,
C.cajan_10225, C.cajan_10231, C.cajan_10241, C.cajan_10248, C.cajan_10296, C.cajan_10348, C.cajan_10365, C.cajan_10378, C.cajan_10431, C.cajan_10434, C.cajan_10486, C.cajan_10501, C.cajan_10511, C.cajan_10538, C.cajan_10548, C.cajan_10582, C.cajan_10615, C.cajan_10635, C.cajan_10649, C.cajan_10702, C.cajan_10714, C.cajan_10724, C.cajan_10789, C.cajan_10797, C.cajan_10809,
C.cajan_10821, C.cajan_10843, C.cajan_10862, C.cajan_10898, C.cajan_10909, C.cajan_10975, C.cajan_11011, C.cajan_11039, C.cajan_11044, C.cajan_11093, C.cajan_11097, C.cajan_11149, C.cajan_11157, C.cajan_11159, C.cajan_11163, C.cajan_11208, C.cajan_11223, C.cajan_11241, C.cajan_11257, C.cajan_11258, C.cajan_11259, C.cajan_11264, C.cajan_11329, C.cajan_11394, C.cajan_11416,
C.cajan_11420, C.cajan_11442, C.cajan_11444, C.cajan_11535, C.cajan_11537, C.cajan_11560, C.cajan_11617, C.cajan_11622, C.cajan_11627, C.cajan_11629, C.cajan_11633, C.cajan_11638, C.cajan_11678, C.cajan_11751, C.cajan_11764, C.cajan_11767, C.cajan_11784, C.cajan_11817, C.cajan_11850, C.cajan_11852, C.cajan_11853, C.cajan_11901, C.cajan_11928, C.cajan_11977, C.cajan_11983,
C.cajan_12022, C.cajan_12036, C.cajan_12062, C.cajan_12071, C.cajan_12088, C.cajan_12112, C.cajan_12137, C.cajan_12166, C.cajan_12172, C.cajan_12192, C.cajan_12210, C.cajan_12224, C.cajan_12243, C.cajan_12270, C.cajan_12276, C.cajan_12301, C.cajan_12308, C.cajan_12321, C.cajan_12337, C.cajan_12348, C.cajan_12352, C.cajan_12356, C.cajan_12425, C.cajan_12461, C.cajan_12467,
C.cajan_12480, C.cajan_12489, C.cajan_12519, C.cajan_12536, C.cajan_12567, C.cajan_12578, C.cajan_12587, C.cajan_12597, C.cajan_12601, C.cajan_12606, C.cajan_12613, C.cajan_12625, C.cajan_12638, C.cajan_12641, C.cajan_12657, C.cajan_12722, C.cajan_12741, C.cajan_12752, C.cajan_12773, C.cajan_12775, C.cajan_12808, C.cajan_12812, C.cajan_12827, C.cajan_12833, C.cajan_12846,
C.cajan_12877, C.cajan_12979, C.cajan_12980, C.cajan_12998, C.cajan_13065, C.cajan_13085, C.cajan_13096, C.cajan_13103, C.cajan_13107, C.cajan_13118, C.cajan_13134, C.cajan_13143, C.cajan_13160, C.cajan_13162, C.cajan_13179, C.cajan_13182, C.cajan_13184, C.cajan_13185, C.cajan_13203, C.cajan_13252, C.cajan_13259, C.cajan_13272, C.cajan_13273, C.cajan_13318, C.cajan_13362,
C.cajan_13363, C.cajan_13393, C.cajan_13399, C.cajan_13401, C.cajan_13435, C.cajan_13466, C.cajan_13471, C.cajan_13486, C.cajan_13512, C.cajan_13521, C.cajan_13547, C.cajan_13557, C.cajan_13572, C.cajan_13585, C.cajan_13595, C.cajan_13605, C.cajan_13609, C.cajan_13656, C.cajan_13661, C.cajan_13704, C.cajan_13724, C.cajan_13766, C.cajan_13778, C.cajan_13828, C.cajan_13873,
C.cajan_13875, C.cajan_13902, C.cajan_13913, C.cajan_13914, C.cajan_13977, C.cajan_14030, C.cajan_14055, C.cajan_14145, C.cajan_14183, C.cajan_14196, C.cajan_14234, C.cajan_14323, C.cajan_14337, C.cajan_14363, C.cajan_14378, C.cajan_14411, C.cajan_14416, C.cajan_14465, C.cajan_14469, C.cajan_14485, C.cajan_14548, C.cajan_14600, C.cajan_14613, C.cajan_14615, C.cajan_14616,
C.cajan_14654, C.cajan_14685, C.cajan_14688, C.cajan_14715, C.cajan_14729, C.cajan_14756, C.cajan_14820, C.cajan_14860, C.cajan_14863, C.cajan_14876, C.cajan_14903, C.cajan_14904, C.cajan_14983, C.cajan_15038, C.cajan_15067, C.cajan_15072, C.cajan_15097, C.cajan_15113, C.cajan_15129, C.cajan_15157, C.cajan_15159, C.cajan_15167, C.cajan_15181, C.cajan_15260, C.cajan_15264,
C.cajan_15312, C.cajan_15398, C.cajan_15424, C.cajan_15435, C.cajan_15491, C.cajan_15500, C.cajan_15518, C.cajan_15534, C.cajan_15542, C.cajan_15553, C.cajan_15562, C.cajan_15573, C.cajan_15575, C.cajan_15579, C.cajan_15582, C.cajan_15593, C.cajan_15595, C.cajan_15597, C.cajan_15600, C.cajan_15648, C.cajan_15649, C.cajan_15650, C.cajan_15673, C.cajan_15679, C.cajan_15686,
C.cajan_15726, C.cajan_15728, C.cajan_15780, C.cajan_15833, C.cajan_15838, C.cajan_15866, C.cajan_15891, C.cajan_15932, C.cajan_15948, C.cajan_15971, C.cajan_16001, C.cajan_16044, C.cajan_16061, C.cajan_16066, C.cajan_16129, C.cajan_16163, C.cajan_16215, C.cajan_16299, C.cajan_16305, C.cajan_16327, C.cajan_16332, C.cajan_16368, C.cajan_16383, C.cajan_16389, C.cajan_16396,
C.cajan_16414, C.cajan_16431, C.cajan_16437, C.cajan_16456, C.cajan_16479, C.cajan_16494, C.cajan_16555, C.cajan_16560, C.cajan_16566, C.cajan_16634, C.cajan_16638, C.cajan_16698, C.cajan_16729, C.cajan_16744, C.cajan_16802, C.cajan_16841, C.cajan_16920, C.cajan_16953, C.cajan_17050, C.cajan_17065, C.cajan_17106, C.cajan_17114, C.cajan_17137, C.cajan_17211, C.cajan_17213,
C.cajan_17227, C.cajan_17229, C.cajan_17235, C.cajan_17260, C.cajan_17327, C.cajan_17407, C.cajan_17425, C.cajan_17472, C.cajan_17504, C.cajan_17556, C.cajan_17593, C.cajan_17598, C.cajan_17651, C.cajan_17664, C.cajan_17698, C.cajan_17708, C.cajan_17711, C.cajan_17742, C.cajan_17777, C.cajan_17790, C.cajan_17857, C.cajan_17875, C.cajan_17910, C.cajan_17932, C.cajan_17939,
C.cajan_17944, C.cajan_17953, C.cajan_18007, C.cajan_18067, C.cajan_18073, C.cajan_18115, C.cajan_18237, C.cajan_18284, C.cajan_18290, C.cajan_18295, C.cajan_18332, C.cajan_18343, C.cajan_18483, C.cajan_18499, C.cajan_18532, C.cajan_18560, C.cajan_18595, C.cajan_18646, C.cajan_18648, C.cajan_18671, C.cajan_18685, C.cajan_18705, C.cajan_18708, C.cajan_18729, C.cajan_18736,
C.cajan_18746, C.cajan_18748, C.cajan_18767, C.cajan_18781, C.cajan_18782, C.cajan_18787, C.cajan_18803, C.cajan_18809, C.cajan_18870, C.cajan_18871, C.cajan_18914, C.cajan_18932, C.cajan_18963, C.cajan_18999, C.cajan_19078, C.cajan_19082, C.cajan_19154, C.cajan_19172, C.cajan_19175, C.cajan_19255, C.cajan_19275, C.cajan_19281, C.cajan_19297, C.cajan_19314, C.cajan_19332,
C.cajan_19346, C.cajan_19380, C.cajan_19440, C.cajan_19463, C.cajan_19472, C.cajan_19489, C.cajan_19506, C.cajan_19539, C.cajan_19563, C.cajan_19583, C.cajan_19628, C.cajan_19646, C.cajan_19651, C.cajan_19656, C.cajan_19687, C.cajan_19705, C.cajan_19755, C.cajan_19790, C.cajan_19819, C.cajan_19827, C.cajan_19847, C.cajan_19848, C.cajan_19864, C.cajan_19885, C.cajan_19893,
C.cajan_19907, C.cajan_19927, C.cajan_19954, C.cajan_19955, C.cajan_19963, C.cajan_19971, C.cajan_20071, C.cajan_20097, C.cajan_20099, C.cajan_20100, C.cajan_20112, C.cajan_20116, C.cajan_20118, C.cajan_20130, C.cajan_20131, C.cajan_20150, C.cajan_20190, C.cajan_20288, C.cajan_20293, C.cajan_20302, C.cajan_20309, C.cajan_20315, C.cajan_20328, C.cajan_20398, C.cajan_20421,
C.cajan_20443, C.cajan_20466, C.cajan_20473, C.cajan_20494, C.cajan_20515, C.cajan_20564, C.cajan_20576, C.cajan_20650, C.cajan_20672, C.cajan_20674, C.cajan_20731, C.cajan_20736, C.cajan_20742, C.cajan_20744, C.cajan_20765, C.cajan_20775, C.cajan_20822, C.cajan_20851, C.cajan_20866, C.cajan_20871, C.cajan_20872, C.cajan_20877, C.cajan_20939, C.cajan_20959, C.cajan_20990,
C.cajan_20991, C.cajan_21089, C.cajan_21126, C.cajan_21140, C.cajan_21155, C.cajan_21158, C.cajan_21187, C.cajan_21208, C.cajan_21252, C.cajan_21253, C.cajan_21261, C.cajan_21291, C.cajan_21330, C.cajan_21360, C.cajan_21374, C.cajan_21434, C.cajan_21453, C.cajan_21458, C.cajan_21481, C.cajan_21502, C.cajan_21545, C.cajan_21570, C.cajan_21601, C.cajan_21611, C.cajan_21616,
C.cajan_21626, C.cajan_21640, C.cajan_21674, C.cajan_21679, C.cajan_21687, C.cajan_21694, C.cajan_21698, C.cajan_21705, C.cajan_21793, C.cajan_21809, C.cajan_21812, C.cajan_21913, C.cajan_21918, C.cajan_21999, C.cajan_22030, C.cajan_22067, C.cajan_22068, C.cajan_22087, C.cajan_22128, C.cajan_22137, C.cajan_22142, C.cajan_22143, C.cajan_22144, C.cajan_22189, C.cajan_22267,
C.cajan_22268, C.cajan_22283, C.cajan_22312, C.cajan_22327, C.cajan_22340, C.cajan_22347, C.cajan_22349, C.cajan_22373, C.cajan_22383, C.cajan_22478, C.cajan_22484, C.cajan_22496, C.cajan_22501, C.cajan_22519, C.cajan_22532, C.cajan_22620, C.cajan_22661, C.cajan_22697, C.cajan_22729, C.cajan_22737, C.cajan_22777, C.cajan_22794, C.cajan_22810, C.cajan_22839, C.cajan_22900,
C.cajan_22931, C.cajan_22947, C.cajan_22948, C.cajan_22950, C.cajan_22959, C.cajan_23004, C.cajan_23007, C.cajan_23023, C.cajan_23044, C.cajan_23076, C.cajan_23093, C.cajan_23097, C.cajan_23110, C.cajan_23111, C.cajan_23118, C.cajan_23121, C.cajan_23155, C.cajan_23187, C.cajan_23198, C.cajan_23207, C.cajan_23210, C.cajan_23215, C.cajan_23252, C.cajan_23254, C.cajan_23292,
C.cajan_23324, C.cajan_23329, C.cajan_23336, C.cajan_23338, C.cajan_23379, C.cajan_23405, C.cajan_23417, C.cajan_23418, C.cajan_23477, C.cajan_23500, C.cajan_23509, C.cajan_23540, C.cajan_23571, C.cajan_23611, C.cajan_23617, C.cajan_23620, C.cajan_23623, C.cajan_23640, C.cajan_23681, C.cajan_23692, C.cajan_23696, C.cajan_23764, C.cajan_23795, C.cajan_23809, C.cajan_23829,
C.cajan_23833, C.cajan_23848, C.cajan_23860, C.cajan_23882, C.cajan_23919, C.cajan_23947, C.cajan_23990, C.cajan_23994, C.cajan_24030, C.cajan_24047, C.cajan_24061, C.cajan_24067, C.cajan_24071, C.cajan_24091, C.cajan_24096, C.cajan_24104, C.cajan_24108, C.cajan_24113, C.cajan_24252, C.cajan_24325, C.cajan_24333, C.cajan_24359, C.cajan_24394, C.cajan_24395, C.cajan_24422,
C.cajan_24445, C.cajan_24454, C.cajan_24473, C.cajan_24514, C.cajan_24517, C.cajan_24536, C.cajan_24540, C.cajan_24548, C.cajan_24555, C.cajan_24564, C.cajan_24591, C.cajan_24652, C.cajan_24676, C.cajan_24685, C.cajan_24757, C.cajan_24766, C.cajan_24787, C.cajan_24829, C.cajan_24869, C.cajan_24879, C.cajan_24882, C.cajan_24902, C.cajan_24918, C.cajan_24941, C.cajan_25016,
C.cajan_25019, C.cajan_25026, C.cajan_25054, C.cajan_25076, C.cajan_25077, C.cajan_25132, C.cajan_25144, C.cajan_25225, C.cajan_25243, C.cajan_25247, C.cajan_25314, C.cajan_25319, C.cajan_25324, C.cajan_25352, C.cajan_25360, C.cajan_25406, C.cajan_25411, C.cajan_25413, C.cajan_25414, C.cajan_25440, C.cajan_25458, C.cajan_25469, C.cajan_25473, C.cajan_25478, C.cajan_25482,
C.cajan_25489, C.cajan_25493, C.cajan_25509, C.cajan_25513, C.cajan_25520, C.cajan_25522, C.cajan_25535, C.cajan_25539, C.cajan_25584, C.cajan_25593, C.cajan_25668, C.cajan_25724, C.cajan_25737, C.cajan_25765, C.cajan_25788, C.cajan_25802, C.cajan_25803, C.cajan_25820, C.cajan_25825, C.cajan_25828, C.cajan_25842, C.cajan_25865, C.cajan_25908, C.cajan_26010, C.cajan_26022,
C.cajan_26099, C.cajan_26133, C.cajan_26160, C.cajan_26169, C.cajan_26173, C.cajan_26210, C.cajan_26216, C.cajan_26226, C.cajan_26239, C.cajan_26252, C.cajan_26294, C.cajan_26339, C.cajan_26354, C.cajan_26367, C.cajan_26386, C.cajan_26405, C.cajan_26415, C.cajan_26421, C.cajan_26461, C.cajan_26479, C.cajan_26552, C.cajan_26567, C.cajan_26611, C.cajan_26621, C.cajan_26687,
C.cajan_26799, C.cajan_26839, C.cajan_26857, C.cajan_26886, C.cajan_26923, C.cajan_26930, C.cajan_26948, C.cajan_26953, C.cajan_26957, C.cajan_26968, C.cajan_26985, C.cajan_26986, C.cajan_27027, C.cajan_27113, C.cajan_27157, C.cajan_27197, C.cajan_27202, C.cajan_27238, C.cajan_27248, C.cajan_27253, C.cajan_27256, C.cajan_27266, C.cajan_27295, C.cajan_27301, C.cajan_27438,
C.cajan_27442, C.cajan_27473, C.cajan_27497, C.cajan_27555, C.cajan_27581, C.cajan_27588, C.cajan_27597, C.cajan_27615, C.cajan_27629, C.cajan_27640, C.cajan_27680, C.cajan_27725, C.cajan_27765, C.cajan_27774, C.cajan_27794, C.cajan_27865, C.cajan_27889, C.cajan_27922, C.cajan_27939, C.cajan_27944, C.cajan_27970, C.cajan_27975, C.cajan_28035, C.cajan_28065, C.cajan_28089,
C.cajan_28100, C.cajan_28119, C.cajan_28139, C.cajan_28300, C.cajan_28337, C.cajan_28343, C.cajan_28414, C.cajan_28420, C.cajan_28428, C.cajan_28449, C.cajan_28451, C.cajan_28455, C.cajan_28507, C.cajan_28535, C.cajan_28538, C.cajan_28547, C.cajan_28553, C.cajan_28566, C.cajan_28593, C.cajan_28609, C.cajan_28682, C.cajan_28683, C.cajan_28685, C.cajan_28769, C.cajan_28799,
C.cajan_28836, C.cajan_28853, C.cajan_28908, C.cajan_28933, C.cajan_28942, C.cajan_28943, C.cajan_29012, C.cajan_29064, C.cajan_29098, C.cajan_29099, C.cajan_29116, C.cajan_29124, C.cajan_29126, C.cajan_29145, C.cajan_29148, C.cajan_29159, C.cajan_29161, C.cajan_29165, C.cajan_29177, C.cajan_29238, C.cajan_29242, C.cajan_29247, C.cajan_29266, C.cajan_29341, C.cajan_29396,
C.cajan_29410, C.cajan_29420, C.cajan_29429, C.cajan_29430, C.cajan_29532, C.cajan_29586, C.cajan_29617, C.cajan_29619, C.cajan_29633, C.cajan_29683, C.cajan_29709, C.cajan_29714, C.cajan_29731, C.cajan_29771, C.cajan_29774, C.cajan_29816, C.cajan_29820, C.cajan_29833, C.cajan_29848, C.cajan_29862, C.cajan_29870, C.cajan_29882, C.cajan_29904, C.cajan_29952, C.cajan_29993,
C.cajan_30066, C.cajan_30104, C.cajan_30127, C.cajan_30130, C.cajan_30137, C.cajan_30146, C.cajan_30166, C.cajan_30208, C.cajan_30219, C.cajan_30231, C.cajan_30235, C.cajan_30241, C.cajan_30296, C.cajan_30325, C.cajan_30327, C.cajan_30347, C.cajan_30390, C.cajan_30416, C.cajan_30468, C.cajan_30511, C.cajan_30529, C.cajan_30548, C.cajan_30557, C.cajan_30568, C.cajan_30594,
C.cajan_30597, C.cajan_30606, C.cajan_30612, C.cajan_30641, C.cajan_30654, C.cajan_30676, C.cajan_30677, C.cajan_30685, C.cajan_30688, C.cajan_30706, C.cajan_30711, C.cajan_30715, C.cajan_30726, C.cajan_30782, C.cajan_30844, C.cajan_30887, C.cajan_30995, C.cajan_31001, C.cajan_31014, C.cajan_31042, C.cajan_31083, C.cajan_31106, C.cajan_31115, C.cajan_31139, C.cajan_31213,
C.cajan_31221, C.cajan_31232, C.cajan_31310, C.cajan_31333, C.cajan_31342, C.cajan_31379, C.cajan_31389, C.cajan_31394, C.cajan_31423, C.cajan_31469, C.cajan_31495, C.cajan_31545, C.cajan_31550, C.cajan_31564, C.cajan_31587, C.cajan_31603, C.cajan_31638, C.cajan_31656, C.cajan_31659, C.cajan_31706, C.cajan_31788, C.cajan_31832, C.cajan_31838, C.cajan_31846, C.cajan_31875,
C.cajan_31895, C.cajan_31915, C.cajan_31925, C.cajan_31933, C.cajan_31946, C.cajan_31951, C.cajan_31995, C.cajan_32011, C.cajan_32036, C.cajan_32076, C.cajan_32077, C.cajan_32118, C.cajan_32131, C.cajan_32132, C.cajan_32155, C.cajan_32156, C.cajan_32158, C.cajan_32167, C.cajan_32168, C.cajan_32188, C.cajan_32260, C.cajan_32280, C.cajan_32296, C.cajan_32306, C.cajan_32351,
C.cajan_32361, C.cajan_32426, C.cajan_32472, C.cajan_32567, C.cajan_32571, C.cajan_32574, C.cajan_32608, C.cajan_32631, C.cajan_32653, C.cajan_32698, C.cajan_32731, C.cajan_32734, C.cajan_32783, C.cajan_32799, C.cajan_32824, C.cajan_32849, C.cajan_32858, C.cajan_32865, C.cajan_32873, C.cajan_32874, C.cajan_32876, C.cajan_32927, C.cajan_32936, C.cajan_32940, C.cajan_32943,
C.cajan_32947, C.cajan_32949, C.cajan_32953, C.cajan_32964, C.cajan_32988, C.cajan_32991, C.cajan_33026, C.cajan_33092, C.cajan_33115, C.cajan_33170, C.cajan_33180, C.cajan_33195, C.cajan_33237, C.cajan_33332, C.cajan_33343, C.cajan_33357, C.cajan_33421, C.cajan_33479, C.cajan_33494, C.cajan_33517, C.cajan_33539, C.cajan_33540, C.cajan_33559, C.cajan_33560, C.cajan_33564,
C.cajan_33601, C.cajan_33624, C.cajan_33631, C.cajan_33673, C.cajan_33711, C.cajan_33723, C.cajan_33726, C.cajan_33875, C.cajan_33920, C.cajan_33968, C.cajan_33983, C.cajan_34013, C.cajan_34019, C.cajan_34040, C.cajan_34118, C.cajan_34221, C.cajan_34289, C.cajan_34340, C.cajan_34363, C.cajan_34408, C.cajan_34442, C.cajan_34462, C.cajan_34476, C.cajan_34540, C.cajan_34550,
C.cajan_34592, C.cajan_34660, C.cajan_34674, C.cajan_34687, C.cajan_34688, C.cajan_34777, C.cajan_34784, C.cajan_34818, C.cajan_34833, C.cajan_34904, C.cajan_34949, C.cajan_34951, C.cajan_34952, C.cajan_34972, C.cajan_34977, C.cajan_34992, C.cajan_35046, C.cajan_35047, C.cajan_35066, C.cajan_35125, C.cajan_35130, C.cajan_35195, C.cajan_35207, C.cajan_35236, C.cajan_35250,
C.cajan_35267, C.cajan_35318, C.cajan_35363, C.cajan_35404, C.cajan_35412, C.cajan_35495, C.cajan_35535, C.cajan_35622, C.cajan_35660, C.cajan_35698, C.cajan_35759, C.cajan_35760, C.cajan_35761, C.cajan_35849, C.cajan_35878, C.cajan_35894, C.cajan_35997, C.cajan_36017, C.cajan_36034, C.cajan_36094, C.cajan_36098, C.cajan_36127, C.cajan_36151, C.cajan_36177, C.cajan_36179,
C.cajan_36256, C.cajan_36267, C.cajan_36279, C.cajan_36289, C.cajan_36299, C.cajan_36374, C.cajan_36387, C.cajan_36474, C.cajan_36478, C.cajan_36573, C.cajan_36612, C.cajan_36626, C.cajan_36642, C.cajan_36650, C.cajan_36655, C.cajan_36660, C.cajan_36674, C.cajan_36792, C.cajan_36811, C.cajan_36823, C.cajan_36838, C.cajan_36843, C.cajan_36907, C.cajan_36949, C.cajan_36950,
C.cajan_36952, C.cajan_36966, C.cajan_37006, C.cajan_37014, C.cajan_37082, C.cajan_37260, C.cajan_37262, C.cajan_37271, C.cajan_37281, C.cajan_37313, C.cajan_37316, C.cajan_37337, C.cajan_37354, C.cajan_37478, C.cajan_37518, C.cajan_37528, C.cajan_37560, C.cajan_37563, C.cajan_37564, C.cajan_37671, C.cajan_37689, C.cajan_37699, C.cajan_37714, C.cajan_37731, C.cajan_37732,
C.cajan_37769, C.cajan_37784, C.cajan_37786, C.cajan_37808, C.cajan_37816, C.cajan_37846, C.cajan_37850, C.cajan_37860, C.cajan_37872, C.cajan_37901, C.cajan_37921, C.cajan_37934, C.cajan_37939, C.cajan_38099, C.cajan_38103, C.cajan_38124, C.cajan_38156, C.cajan_38159, C.cajan_38160, C.cajan_38186, C.cajan_38197, C.cajan_38206, C.cajan_38223, C.cajan_38233, C.cajan_38272,
C.cajan_38274, C.cajan_38312, C.cajan_38380, C.cajan_38409, C.cajan_38416, C.cajan_38455, C.cajan_38504, C.cajan_38506, C.cajan_38511, C.cajan_38551, C.cajan_38554, C.cajan_38559, C.cajan_38583, C.cajan_38603, C.cajan_38619, C.cajan_38644, C.cajan_38692, C.cajan_38775, C.cajan_38819, C.cajan_38830, C.cajan_38846, C.cajan_38862, C.cajan_38866, C.cajan_38874, C.cajan_38878,
C.cajan_38879, C.cajan_38885, C.cajan_38927, C.cajan_38928, C.cajan_38957, C.cajan_38973, C.cajan_38978, C.cajan_38993, C.cajan_39029, C.cajan_39111, C.cajan_39136, C.cajan_39157, C.cajan_39183, C.cajan_39194, C.cajan_39202, C.cajan_39256, C.cajan_39260, C.cajan_39333, C.cajan_39363, C.cajan_39366, C.cajan_39368, C.cajan_39399, C.cajan_39405, C.cajan_39413, C.cajan_39492,
C.cajan_39495, C.cajan_39531, C.cajan_39568, C.cajan_39569, C.cajan_39576, C.cajan_39587, C.cajan_39672, C.cajan_39687, C.cajan_39692, C.cajan_39696, C.cajan_39724, C.cajan_39736, C.cajan_39782, C.cajan_39789, C.cajan_39855, C.cajan_39868, C.cajan_39880, C.cajan_39893, C.cajan_39922, C.cajan_39933, C.cajan_39937, C.cajan_39950, C.cajan_40013, C.cajan_40044, C.cajan_40070,
C.cajan_40138, C.cajan_40254, C.cajan_40255, C.cajan_40256, C.cajan_40270, C.cajan_40294, C.cajan_40321, C.cajan_40339, C.cajan_40411, C.cajan_40427, C.cajan_40473, C.cajan_40496, C.cajan_40501, C.cajan_40591, C.cajan_40602, C.cajan_40760, C.cajan_40783, C.cajan_40790, C.cajan_40794, C.cajan_40893, C.cajan_40907, C.cajan_40931, C.cajan_40934, C.cajan_40960, C.cajan_40961,
C.cajan_40962, C.cajan_40968, C.cajan_41038, C.cajan_41052, C.cajan_41056, C.cajan_41093, C.cajan_41125, C.cajan_41126, C.cajan_41171, C.cajan_41235, C.cajan_41237, C.cajan_41239, C.cajan_41241, C.cajan_41412, C.cajan_41428, C.cajan_41436, C.cajan_41448, C.cajan_41462, C.cajan_41486, C.cajan_41523, C.cajan_41533, C.cajan_41588, C.cajan_41593, C.cajan_41603, C.cajan_41604,
C.cajan_41614, C.cajan_41618, C.cajan_41682, C.cajan_41756, C.cajan_41797, C.cajan_41803, C.cajan_41815, C.cajan_41846, C.cajan_41905, C.cajan_41949, C.cajan_41967, C.cajan_41968, C.cajan_42008, C.cajan_42063, C.cajan_42065, C.cajan_42071, C.cajan_42074, C.cajan_42198, C.cajan_42207, C.cajan_42208, C.cajan_42216, C.cajan_42268, C.cajan_42312, C.cajan_42333, C.cajan_42335,
C.cajan_42351, C.cajan_42401, C.cajan_42406, C.cajan_42438, C.cajan_42442, C.cajan_42480, C.cajan_42505, C.cajan_42510, C.cajan_42543, C.cajan_42566, C.cajan_42567, C.cajan_42588, C.cajan_42611, C.cajan_42665, C.cajan_42719, C.cajan_42745, C.cajan_42747, C.cajan_42751, C.cajan_42756, C.cajan_42794, C.cajan_42805, C.cajan_42814, C.cajan_42834, C.cajan_42841, C.cajan_42896,
C.cajan_43012, C.cajan_43053, C.cajan_43060, C.cajan_43062, C.cajan_43075, C.cajan_43085, C.cajan_43125, C.cajan_43150, C.cajan_43156, C.cajan_43174, C.cajan_43188, C.cajan_43189, C.cajan_43202, C.cajan_43215, C.cajan_43235, C.cajan_43344, C.cajan_43345, C.cajan_43346, C.cajan_43350, C.cajan_43406, C.cajan_43409, C.cajan_43410, C.cajan_43418, C.cajan_43445, C.cajan_43465,
C.cajan_43505, C.cajan_43531, C.cajan_43533, C.cajan_43604, C.cajan_43606, C.cajan_43609, C.cajan_43636, C.cajan_43653, C.cajan_43698, C.cajan_43745, C.cajan_43763, C.cajan_43877, C.cajan_43914, C.cajan_43966, C.cajan_43999, C.cajan_44008, C.cajan_44028, C.cajan_44037, C.cajan_44039, C.cajan_44042, C.cajan_44046, C.cajan_44057, C.cajan_44068, C.cajan_44105, C.cajan_44133,
C.cajan_44147, C.cajan_44154, C.cajan_44159, C.cajan_44169, C.cajan_44170, C.cajan_44175, C.cajan_44207, C.cajan_44229, C.cajan_44287, C.cajan_44333, C.cajan_44357, C.cajan_44364, C.cajan_44387, C.cajan_44436, C.cajan_44500, C.cajan_44525, C.cajan_44554, C.cajan_44580, C.cajan_44601, C.cajan_44651, C.cajan_44684, C.cajan_44717, C.cajan_44752, C.cajan_44779, C.cajan_44836,
C.cajan_44854, C.cajan_44855, C.cajan_44898, C.cajan_44922, C.cajan_44970, C.cajan_45062, C.cajan_45063, C.cajan_45122, C.cajan_45198, C.cajan_45203, C.cajan_45212, C.cajan_45227, C.cajan_45560, C.cajan_45563, C.cajan_45621, C.cajan_45626, C.cajan_45636, C.cajan_45645, C.cajan_45689, C.cajan_45740, C.cajan_45784, C.cajan_45818, C.cajan_45878, C.cajan_45880, C.cajan_45928,
C.cajan_45960, C.cajan_45980, C.cajan_46038, C.cajan_46061, C.cajan_46132, C.cajan_46133, C.cajan_46157, C.cajan_46229, C.cajan_46287, C.cajan_46318, C.cajan_46356, C.cajan_46477, C.cajan_46487, C.cajan_46504, C.cajan_46545, C.cajan_46556, C.cajan_46587, C.cajan_46588, C.cajan_46591, C.cajan_46593, C.cajan_46609, C.cajan_46611, C.cajan_46634, C.cajan_46652, C.cajan_46692,
C.cajan_46772, C.cajan_46822, C.cajan_46843, C.cajan_46873, C.cajan_46912, C.cajan_46932, C.cajan_46943, C.cajan_47048, C.cajan_47050, C.cajan_47054, C.cajan_47133, C.cajan_47145, C.cajan_47152, C.cajan_47176, C.cajan_47211, C.cajan_47227, C.cajan_47265, C.cajan_47268, C.cajan_47280, C.cajan_47316, C.cajan_47318, C.cajan_47332, C.cajan_47354, C.cajan_47360, C.cajan_47362,
C.cajan_47501, C.cajan_47509, C.cajan_47514, C.cajan_47583, C.cajan_47590, C.cajan_47605, C.cajan_47638, C.cajan_47650, C.cajan_47731, C.cajan_47765, C.cajan_47814, C.cajan_47825, C.cajan_47847, C.cajan_47972, C.cajan_47997, C.cajan_48188, C.cajan_48201, C.cajan_48210, C.cajan_48226, C.cajan_48287, C.cajan_48329, C.cajan_48435, C.cajan_48471, C.cajan_48534, C.cajan_48539,
C.cajan_48604, C.cajan_48629, C.cajan_48680

Regulon: C.cajan_01658 targets
